GMP biosynthesis in Mycobacterium angelicum

Class: Purine metabolism. Proteins placed by automatic annotation (unreviewed entries).

Sub-pathway: GMP from XMP (L-Gln route)
Step 1 of 1: GMP synthase (glutamine-hydrolyzing) (EC 6.3.5.2). Genes: guaA (BST12_10030, A0A1W9ZWR4)
  XMP + L-glutamine + ATP + H2O = GMP + L-glutamate + AMP + diphosphate + 2 H(+) [RHEA:11680]
